UMP biosynthesis via de novo pathway in Halobacillus aidingensis

Class: Pyrimidine metabolism. Proteins placed by automatic annotation (unreviewed entries).

Sub-pathway: (S)-dihydroorotate from bicarbonate
Step 1 of 3: carbamoyl-phosphate synthase (glutamine-hydrolyzing) (EC 6.3.5.5); glutaminase (EC 3.5.1.2). Genes: carA (SAMN05421677_1289, A0A1H0URT2), carA (SAMN05421677_1385, A0A1H0VL32)
  hydrogencarbonate + L-glutamine + 2 ATP + H2O = carbamoyl phosphate + L-glutamate + 2 ADP + phosphate + 2 H(+) [RHEA:18633]
  L-glutamine + H2O = L-glutamate + NH4(+) [RHEA:15889]
Step 1 of 3: carbamoyl-phosphate synthase (glutamine-hydrolyzing) (EC 6.3.5.5); carbamoyl-phosphate synthase (ammonia) (EC 6.3.4.16). Genes: carB (SAMN05421677_12810, A0A1H0US07)
  hydrogencarbonate + L-glutamine + 2 ATP + H2O = carbamoyl phosphate + L-glutamate + 2 ADP + phosphate + 2 H(+) [RHEA:18633]
  hydrogencarbonate + NH4(+) + 2 ATP = carbamoyl phosphate + 2 ADP + phosphate + 2 H(+) [RHEA:18029]
Step 2 of 3: aspartate carbamoyltransferase (EC 2.1.3.2). Genes: pyrB (SAMN05421677_1287, A0A1H0URT0)
  carbamoyl phosphate + L-aspartate = N-carbamoyl-L-aspartate + phosphate + H(+) [RHEA:20013]
Step 3 of 3: dihydroorotase (EC 3.5.2.3). Genes: pyrC (SAMN05421677_1288, A0A1H0URY8)
  (S)-dihydroorotate + H2O = N-carbamoyl-L-aspartate + H(+) [RHEA:24296]

Sub-pathway: orotate from (S)-dihydroorotate (NAD(+) route)
Step 1 of 1: dihydroorotate dehydrogenase (NAD(+)) (EC 1.3.1.14). Genes: pyrD (SAMN05421677_12812, A0A1H0USH9)
  (S)-dihydroorotate + NAD(+) = orotate + NADH + H(+) [RHEA:13513]
  (S)-dihydroorotate + A = orotate + AH2 [RHEA:18073]

Sub-pathway: UMP from orotate
Step 1 of 2: orotate phosphoribosyltransferase (EC 2.4.2.10). Genes: pyrE (SAMN05421677_12814, A0A1H0USE4)
  orotidine 5'-phosphate + diphosphate = orotate + 5-phospho-alpha-D-ribose 1-diphosphate [RHEA:10380]
Step 2 of 2: orotidine-5'-phosphate decarboxylase (EC 4.1.1.23). Genes: pyrF (SAMN05421677_12813, A0A1H0US89)
  orotidine 5'-phosphate + H(+) = UMP + CO2 [RHEA:11596]

Not placed at a step:
Other members. Genes: pyrK (SAMN05421677_12811, A0A1H0UT05)
